Pathway: Propanoate metabolism - Natrinema halophilum
KEGG pathway haly00640
Organism: Natrinema halophilum (Prokaryotes > Archaea > Methanobacteriota > Natrinema)
Genes are placed on KEGG's reference pathway by orthology. The organism may not use every step.
Class: Metabolism > Carbohydrate metabolism

Propanoyl-CoA metabolism, propanoyl-CoA => succinyl-CoA (module M00741, complete in this genome)
(1) Propanoyl-CoA => (S)-Methylmalonyl-CoA. ATP + Propanoyl-CoA + HCO3- <=> ADP + Orthophosphate + (S)-Methylmalonyl-CoA (R01859, EC 6.4.1.3). Catalysed by acetyl-CoA/propionyl-CoA/long-chain acyl-CoA carboxylase, biotin carboxylase, biotin carboxyl carrier protein: HYG82_01560; acetyl-CoA/propionyl-CoA carboxylase carboxyl transferase subunit: HYG82_01575; acetyl-CoA/propionyl-CoA carboxylase, PccX subunit: HYG82_01570.
(2) (S)-Methylmalonyl-CoA <=> (R)-Methylmalonyl-CoA. (R)-Methylmalonyl-CoA <=> (S)-Methylmalonyl-CoA (R02765, EC 5.1.99.1). Catalysed by methylmalonyl-CoA/ethylmalonyl-CoA epimerase: mce (HYG82_05550), HYG82_20200.
(3) (R)-Methylmalonyl-CoA <=> Succinyl-CoA (R00833, EC 5.4.99.2). Catalysed by methylmalonyl-CoA mutase, N-terminal domain: HYG82_05570, HYG82_23035, HYG82_23120; methylmalonyl-CoA mutase, C-terminal domain: HYG82_19095, HYG82_23125.

Further reactions
  Propanoyl-CoA <=> Propenoyl-CoA. Electron-transferring flavoprotein + Propanoyl-CoA <=> Reduced electron-transferring flavoprotein + Propenoyl-CoA (R04432, EC 1.3.8.1). Catalysed by butyryl-CoA dehydrogenase: HYG82_15795.
  Oxaloacetate + Propanoyl-CoA <=> 2-Methylcitrate. 2-Methylcitrate + CoA <=> Propanoyl-CoA + Oxaloacetate + H2O (R00931, EC 2.3.3.5). Catalysed by 2-methylcitrate synthase: HYG82_09590.
  2-Methylcitrate => (Z)-But-2-ene-1,2,3-tricarboxylate. 2-Methylcitrate <=> (Z)-But-2-ene-1,2,3-tricarboxylate + H2O (R04424, EC 4.2.1.79). Catalysed by 2-methylcitrate dehydratase: HYG82_14255.
  (Z)-But-2-ene-1,2,3-tricarboxylate <=> (2S,3R)-3-Hydroxybutane-1,2,3-tricarboxylate. (2S,3R)-3-Hydroxybutane-1,2,3-tricarboxylate <=> (Z)-But-2-ene-1,2,3-tricarboxylate + H2O (R04425, EC 4.2.1.99). Catalysed by aconitate hydratase A / 2-methylisocitrate dehydratase: acnA (HYG82_01220), HYG82_10655.
  Propanoyl-CoA <=> Propionyladenylate. Propionyladenylate + CoA <=> AMP + Propanoyl-CoA (R00926, EC 6.2.1.1). Catalysed by acetyl-CoA synthetase: HYG82_10875, HYG82_15585, HYG82_16700, acs (HYG82_20535), acs (HYG82_20545).
  Propionyladenylate <=> Propanoate. ATP + Propanoate <=> Diphosphate + Propionyladenylate (R01354, EC 6.2.1.1). Catalysed by acetyl-CoA synthetase: HYG82_10875, HYG82_15585, HYG82_16700, acs.
  Propanoate <=> Propanoyl-CoA. ATP + Propanoate + CoA <=> ADP + Orthophosphate + Propanoyl-CoA (R00920, EC 6.2.1.13). Catalysed by acetate---CoA ligase (ADP-forming): HYG82_00855.
  Propanoyl-CoA => 2-Oxobutanoate. 2 Oxidized ferredoxin + 2-Oxobutanoate + CoA <=> 2 Reduced ferredoxin + Propanoyl-CoA + CO2 + 2 H+ (R01199, EC 1.2.7.1). Catalysed by pyruvate ferredoxin oxidoreductase alpha subunit: HYG82_00540; pyruvate ferredoxin oxidoreductase beta subunit: HYG82_00545.
  Enzyme N6-(dihydrolipoyl)lysine => Enzyme N6-(lipoyl)lysine. Enzyme N6-(dihydrolipoyl)lysine + NAD+ <=> Enzyme N6-(lipoyl)lysine + NADH + H+ (R07618, EC 1.8.1.4). Catalysed by dihydrolipoyl dehydrogenase: HYG82_12285.
  beta-Alanine <=> 3-Oxopropanoate. beta-Alanine + 2-Oxoglutarate <=> 3-Oxopropanoate + L-Glutamate (R00908, EC 2.6.1.19). Catalysed by 4-aminobutyrate aminotransferase: HYG82_01270, HYG82_09895; 4-aminobutyrate aminotransferase / (S)-3-amino-2-methylpropionate transaminase / 5-aminovalerate transaminase: HYG82_06645.
  Acetyl-CoA => Malonyl-CoA. ATP + Acetyl-CoA + HCO3- <=> ADP + Orthophosphate + Malonyl-CoA (R00742, EC 6.4.1.2). Catalysed by acetyl-CoA/propionyl-CoA/long-chain acyl-CoA carboxylase, biotin carboxylase, biotin carboxyl carrier protein: HYG82_01560; acetyl-CoA/propionyl-CoA carboxylase carboxyl transferase subunit: HYG82_01575; acetyl-CoA/propionyl-CoA carboxylase, PccX subunit: HYG82_01570.
  Succinate <=> Succinyl-CoA. ATP + Succinate + CoA <=> ADP + Orthophosphate + Succinyl-CoA (R00405, EC 6.2.1.5). Catalysed by succinyl-CoA synthetase alpha subunit: sucD (HYG82_03450); succinyl-CoA synthetase beta subunit: sucC (HYG82_03455).
  Glycerone phosphate => Methylglyoxal. Glycerone phosphate <=> Methylglyoxal + Orthophosphate (R01016, EC 4.2.3.3). Catalysed by methylglyoxal synthase: HYG82_07880.

Modules complete in this genome
  Propanoyl-CoA metabolism, propanoyl-CoA => succinyl-CoA (M00741)
